Central Metabolism in Nesterenkonia jeotgali CD08 7
Subsystem of EMBL GEMs Nesterenkonia jeotgali CD08 7, a genome-scale metabolic model of Nesterenkonia jeotgali CD08 7. It holds 3 reactions and 6 genes.
The model file names no subsystems; reactions are grouped by the subsystem or pathway that their identifiers have in BiGG, VMH, KEGG or MetaCyc, so a group may be only a fragment of its pathway.

reaction | equation | compartment | EC | gene rule | PMID
G3PD: Glycerol-3-phosphate dehydrogenase (FAD) | FAD + Glycerol 3-phosphate -> Dihydroxyacetone phosphate + FADH2 | cytosol | 1.1.99.5 | WP_058888300.1 | -
INS2D: Inositol 2-dehydrogenase | Myo-Inositol + NAD+ -> H+ + NADH + 2-Inosose | cytosol | 1.1.1.18 | WP_058887859.1 or WP_058888143.1 or WP_083504793.1 | -
OCOAT1: 3-oxoacid CoA-transferase (Succinyl-CoA: acetoacetate) | Acetoacetate + Succinyl-CoA -> Acetoacetyl-CoA + Succinate | cytosol | 2.8.3.5 | WP_058888756.1 and WP_058888890.1 | -